# Valine, leucine and isoleucine biosynthesis - Candidatus Peribacter riflensis
KEGG pathway prf00290
Organism: Candidatus Peribacter riflensis (Prokaryotes > Bacteria > Bacteria incertae sedis > Peribacter)
Projected from a reference pathway through KEGG orthologs, so not all of it need apply to this organism.
Class: Metabolism > Amino acid metabolism

Reactions:
* L-Threonine => 2-Oxobutanoate. L-Threonine <=> 2-Oxobutanoate + Ammonia (R00996, EC 4.3.1.19). Catalysed by threonine dehydratase: PeribacterA2_0384.
* 3-Methyl-2-oxobutanoic acid + Acetyl-CoA => alpha-Isopropylmalate. alpha-Isopropylmalate + CoA <=> Acetyl-CoA + 3-Methyl-2-oxobutanoic acid + H2O (R01213, EC 2.3.3.13). Catalysed by 2-isopropylmalate synthase: PeribacterA2_0195.

Compounds on the reference map, across all species:
Pyruvate; Acetyl-CoA; 2-Oxobutanoate; L-Leucine; 3-Methyl-2-oxobutanoic acid; L-Valine; L-Threonine; 4-Methyl-2-oxopentanoate; L-Isoleucine; (S)-3-Methyl-2-oxopentanoic acid; 2-Methylmaleate; alpha-Isopropylmalate; (R)-2-Methylmalate; 2-Isopropylmaleate; 3-Hydroxy-3-methyl-2-oxobutanoic acid; (2S)-2-Isopropyl-3-oxosuccinate; (R)-2,3-Dihydroxy-3-methylbutanoate; (2R,3S)-3-Isopropylmalate; (S)-2-Aceto-2-hydroxybutanoate; (R)-2,3-Dihydroxy-3-methylpentanoate; (S)-2-Acetolactate; D-erythro-3-Methylmalate; (R)-3-Hydroxy-3-methyl-2-oxopentanoate

Related pathways:
* Glycine, serine and threonine metabolism; Valine, leucine and isoleucine degradation; Pyruvate metabolism
